Organism: Streptosporangium minutum. Proteins placed by automatic annotation (unreviewed entries).

Sub-pathway: L-seryl-tRNA(Sec) from L-serine and tRNA(Sec)
Step 1 of 1: serine--tRNA ligase (EC 6.1.1.11). Genes: serS (CA984_17765, A0A243RLB1)
  tRNA(Ser) + L-serine + ATP = L-seryl-tRNA(Ser) + AMP + diphosphate + H(+) [RHEA:12292]
  tRNA(Sec) + L-serine + ATP = L-seryl-tRNA(Sec) + AMP + diphosphate + H(+) [RHEA:42580]

Sub-pathway: selenocysteinyl-tRNA(Sec) from L-seryl-tRNA(Sec) (bacterial route)
Step 1 of 1: L-seryl-tRNA(Sec) selenium transferase (EC 2.9.1.1). Genes: selA (CA984_25825, A0A243RFR5)
  L-seryl-tRNA(Sec) + selenophosphate + H(+) = L-selenocysteinyl-tRNA(Sec) + phosphate [RHEA:22728]

Pathway: selenocysteinyl-tRNA(Sec) biosynthesis (aminoacyl-trna biosynthesis) in Streptosporangium minutum.
